# Solute transport > channels > CorA family > metal cation transporter (MRS/MGT)

Organism: Brassica rapa
Source: MapMan bin assignment (PLAZA 5.0)

Genes assigned to this bin (13):
- BraA01t03588Z
- BraA02t04997Z
- BraA02t07305Z
- BraA02t09262Z
- BraA04t16600Z
- BraA05t21840Z
- BraA05t21904Z
- BraA06t24373Z
- BraA06t26068Z
- BraA07t31986Z
- BraA09t36519Z
- BraA09t40580Z
- BraA10t43894Z

Identifier: 24.3.3.1
Parent bin: Solute transport > channels > CorA family
